A KEGG organism pathway
Organism: Desulfarculus baarsii (Prokaryotes > Bacteria > Thermodesulfobacteriota > Desulfarculus)
Projected from a reference pathway through KEGG orthologs, so not all of it need apply to this organism.

Reaction sequence 1
(1) Tetrahydrofolate <=> 5,10-Methylenetetrahydrofolate. 5,10-Methylenetetrahydrofolate + Glycine + H2O <=> Tetrahydrofolate + L-Serine (R00945, EC 2.1.2.1). Catalysed by glycine hydroxymethyltransferase: Deba_3071.
(2) 5,10-Methylenetetrahydrofolate <=> 5,10-Methenyltetrahydrofolate. 5,10-Methylenetetrahydrofolate + NADP+ <=> 5,10-Methenyltetrahydrofolate + NADPH (R01220, EC 1.5.1.5). Catalysed by methylenetetrahydrofolate dehydrogenase (NADP+) / methenyltetrahydrofolate cyclohydrolase / formyltetrahydrofolate synthetase: Deba_2227; methylenetetrahydrofolate dehydrogenase (NADP+) / methenyltetrahydrofolate cyclohydrolase: Deba_1327.
(3) 5,10-Methenyltetrahydrofolate <=> 10-Formyltetrahydrofolate. 5,10-Methenyltetrahydrofolate + H2O <=> 10-Formyltetrahydrofolate + H+ (R01655, EC 3.5.4.9). Catalysed by methylenetetrahydrofolate dehydrogenase (NADP+) / methenyltetrahydrofolate cyclohydrolase / formyltetrahydrofolate synthetase: Deba_2227; methylenetetrahydrofolate dehydrogenase (NADP+) / methenyltetrahydrofolate cyclohydrolase: Deba_1327; methenyltetrahydrofolate cyclohydrolase: Deba_1328.
(4) 10-Formyltetrahydrofolate <=> Tetrahydrofolate. Tetrahydrofolate + Formate + ATP <=> ADP + Orthophosphate + 10-Formyltetrahydrofolate (R00943, EC 6.3.4.3). Catalysed by methylenetetrahydrofolate dehydrogenase (NADP+) / methenyltetrahydrofolate cyclohydrolase / formyltetrahydrofolate synthetase: Deba_2227.

Further reactions
* 5,10-Methylenetetrahydrofolate <=> Tetrahydrofolate. 5,10-Methylenetetrahydrofolate + dUMP + NADPH + H+ <=> Tetrahydrofolate + dTMP + NADP+ (R06613, EC 2.1.1.148). Catalysed by thymidylate synthase (FAD): Deba_1514.
* 5,10-Methylenetetrahydrofolate => 5-Methyltetrahydrofolate. 5-Methyltetrahydrofolate + NAD+ <=> 5,10-Methylenetetrahydrofolate + NADH + H+ (R07168, EC 1.5.1.54). Catalysed by methylenetetrahydrofolate reductase (NADH): Deba_2153.
* Folinic acid => 5,10-Methenyltetrahydrofolate. ATP + Folinic acid + H+ <=> ADP + Orthophosphate + 5,10-Methenyltetrahydrofolate (R02301, EC 6.3.3.2). Catalysed by 5-formyltetrahydrofolate cyclo-ligase: Deba_1481.
* 5,10-Methenyltetrahydrofolate => Tetrahydrofolate. 5'-Phosphoribosylglycinamide + 5,10-Methenyltetrahydrofolate + H2O <=> 5'-Phosphoribosyl-N-formylglycinamide + Tetrahydrofolate (R04326, EC 2.1.2.2). Catalysed by phosphoribosylglycinamide formyltransferase 1: Deba_0579.
* 10-Formyltetrahydrofolate => Tetrahydrofolate. L-Methionyl-tRNA + 10-Formyltetrahydrofolate <=> Tetrahydrofolate + N-Formylmethionyl-tRNA (R03940, EC 2.1.2.9). Catalysed by methionyl-tRNA formyltransferase: Deba_2768, Deba_0351.
* 10-Formyltetrahydrofolate <=> Tetrahydrofolate. 10-Formyltetrahydrofolate + 5'-Phosphoribosylglycinamide <=> Tetrahydrofolate + 5'-Phosphoribosyl-N-formylglycinamide (R04325, EC 2.1.2.2). Catalysed by phosphoribosylglycinamide formyltransferase 1: Deba_0579.
* 10-Formyltetrahydrofolate <=> Tetrahydrofolate. 10-Formyltetrahydrofolate + 1-(5'-Phosphoribosyl)-5-amino-4-imidazolecarboxamide <=> Tetrahydrofolate + 1-(5'-Phosphoribosyl)-5-formamido-4-imidazolecarboxamide (R04560, EC 2.1.2.3). Catalysed by phosphoribosylaminoimidazolecarboxamide formyltransferase / IMP cyclohydrolase: Deba_2617, Deba_0169.

The pathway described above: One carbon pool by folate - Desulfarculus baarsii
KEGG pathway dbr00670
Class: Metabolism > Metabolism of cofactors and vitamins

Modules complete in this genome
* C1-unit interconversion, prokaryotes (M00140)
* C1-unit interconversion, eukaryotes (M00141)
